Organism: Triticum spelta subsp. spelta

Inferred computationally, by protein orthology, from the curated rice pathway; names of forms and residue numbers follow that pathway's proteins.

Steps:

Step 1: pyruvate + CoA-SH + NAD+ => acetyl-CoA + CO2 + NADH + H+
Inputs: PYR + CoA-SH + NAD+
Outputs: Ac-CoA + CO2 + NADH + H+
Location: mitochondrial matrix
Enzyme or catalyst: PDH complex, obsolete pyruvate dehydrogenase activity
Where:
  PYR = pyruvate
  CoA-SH = coenzyme A(4-)
  Ac-CoA = acetyl-CoA(4-)
  PDH complex = complex of 12 LPD E3:FAD complex, 20 PDH E1 heterotetramer, 20 PDH E2 trimer
  LPD E3:FAD complex = complex of FAD, Homologues of LPDE3-1 (LOC_OS01G22520.1)
  Homologues of LPDE3-1 (LOC_OS01G22520.1) = any of LPDE3-1 (LOC_OS01G22520.1) (TraesTSP1D01G079700), LPDE3-1 (LOC_OS01G22520.1) (TraesTSP1A01G080000), LPDE3-1 (LOC_OS01G22520.1) (TraesTSP1B01G091100)
  PDH E1 heterotetramer = complex of 2 Ghost homologue of PDHE1A, 2 Ghost homologue of PDHE1B, 2 FAD
  PDH E2 trimer = complex of 3 Ghost homologue of PDHE2
Leads on, in another pathway, to: oxaloacetate + acetyl-CoA + H2O => citrate + CoA-SH

Members (3): TraesTSP1A01G080000, TraesTSP1B01G091100, TraesTSP1D01G079700

These steps make up the pathway: Mitochondrial pyruvate metabolism
Plant Reactome R-TSP-1119351; GO: pyruvate catabolic process (GO:0042867)

Parent pathway: Generation of precursor metabolites and energy